One subsystem of EMBL GEMs Alicyclobacillus contaminans DSM 17975, a genome-scale metabolic model of Alicyclobacillus contaminans DSM 17975: 13 reactions and 19 genes.
The model file names no subsystems; reactions are grouped by the subsystem or pathway that their identifiers have in BiGG, VMH, KEGG or MetaCyc, so a group may be only a fragment of its pathway.

- CoA + S Succinyldihydrolipoamide => Succinyl-CoA + Dihydrolipoamide in the cytosol. Oxoglutarate dehydrogenase (dihydrolipoamide S-succinyltransferase) (EC 2.3.1.61), encoded by WP_026975291.1 or WP_084171149.1.
- ATP + CoA + Succinate <=> ADP + Phosphate + Succinyl-CoA in the cytosol. Succinyl-CoA synthetase (ADP-forming) (EC 6.2.1.5), encoded by WP_026974498.1 and WP_026974499.1.
- Fumarate + H2O <=> L-Malate in the cytosol. Fumarase (EC 4.2.1.2), encoded by WP_026974334.1.
- L-Malate + NAD+ <=> H+ + NADH + Oxaloacetate in the cytosol. Malate dehydrogenase (EC 1.1.1.37), encoded by WP_026973659.1 or WP_026974372.1 or WP_026974928.1.
- Acetyl-CoA + H2O + Oxaloacetate => Citrate + CoA + H+ in the cytosol. Citrate synthase (EC 2.3.3.3), encoded by WP_026974395.1 or WP_026975001.1.
- Citrate <=> Isocitrate in the cytosol. Aconitase (EC 4.2.1.3), encoded by WP_026974031.1.
- Cis-Aconitate + H2O <=> Isocitrate in the cytosol. Aconitase (half-reaction B, Isocitrate hydro-lyase) (EC 4.2.1.3), encoded by WP_026974031.1.
- Isocitrate + NADP+ <=> 2-Oxoglutarate + CO2 + NADPH in the cytosol. Isocitrate dehydrogenase (NADP) (EC 1.1.1.42), encoded by WP_026974929.1.
- 2-Oxoglutarate + CoA + NAD+ => CO2 + NADH + Succinyl-CoA in the cytosol. 2-Oxogluterate dehydrogenase (EC 2.3.1.61), encoded by WP_026974225.1 and WP_026975291.1 and WP_051322232.1.
- 2-Oxoglutarate + H+ => CO2 + Succinic semialdehyde in the cytosol. 2 oxoglutarate decarboxylase (EC 4.1.1.71), encoded by WP_084171114.1.
- Citrate <=> Cis-Aconitate + H2O in the cytosol. Aconitase (half-reaction A, Citrate hydro-lyase) (EC 4.2.1.3), encoded by WP_026974031.1.
- L-Malate + Ubiquinone-8 => Oxaloacetate + Ubiquinol-8 in the cytosol. Malate dehydrogenase (ubiquinone 8 as acceptor), encoded by WP_026976110.1.
- FADH2 + Fumarate => FAD + Succinate in the cytosol. Succinate dehydrogenase (EC 1.3.5.1), encoded by WP_026973789.1 and WP_026973790.1 and WP_035485091.1.

Genes: WP_026974031.1, WP_026975291.1, WP_084171149.1, WP_026974225.1, WP_051322232.1, WP_026974395.1, WP_026975001.1, WP_026974334.1, WP_026974929.1, WP_026973659.1, WP_026974372.1, WP_026974928.1, WP_026976110.1, WP_084171114.1, WP_026973789.1, WP_026973790.1, WP_035485091.1, WP_026974498.1, WP_026974499.1

Subsystem: Citric Acid Cycle